A KEGG organism pathway
Organism: Peribacillus psychrosaccharolyticus (Prokaryotes > Bacteria > Bacilli > Peribacillus)
Genes are placed on KEGG's reference pathway by orthology. The organism may not use every step.

Reactions
  di-trans,poly-cis-Undecaprenyl diphosphate => di-trans,poly-cis-Undecaprenyl phosphate. di-trans,poly-cis-Undecaprenyl diphosphate + H2O <=> di-trans,poly-cis-Undecaprenyl phosphate + Orthophosphate (R05627, EC 3.6.1.27). Catalysed by undecaprenyl-diphosphatase: I6J18_17265, I6J18_22485; undecaprenyl-diphosphatase: I6J18_01095.
  UDP-N-acetyl-D-glucosamine + di-trans,poly-cis-Undecaprenyl phosphate => N-Acetyl-alpha-D-glucosaminyl-diphospho-ditrans,octacis-undecaprenol. UDP-N-acetyl-D-glucosamine + di-trans,poly-cis-Undecaprenyl phosphate <=> N-Acetyl-alpha-D-glucosaminyl-diphospho-ditrans,octacis-undecaprenol + UMP (R12859, EC 2.7.8.33). Catalysed by UDP-GlcNAc:undecaprenyl-phosphate/decaprenyl-phosphate GlcNAc-1-phosphate transferase: I6J18_16020.
  N-Acetyl-alpha-D-glucosaminyl-diphospho-ditrans,octacis-undecaprenol + UDP-N-acetyl-D-mannosamine => N-Acetyl-beta-D-mannosaminyl-(1->4)-N-acetyl-alpha-D-glucosaminyl-diphospho-ditrans,octacis-undecaprenol. UDP-N-acetyl-D-mannosamine + N-Acetyl-alpha-D-glucosaminyl-diphospho-ditrans,octacis-undecaprenol <=> N-Acetyl-beta-D-mannosaminyl-(1->4)-N-acetyl-alpha-D-glucosaminyl-diphospho-ditrans,octacis-undecaprenol + UDP (R06129, EC 2.4.1.187). Catalysed by N-acetylglucosaminyldiphosphoundecaprenol N-acetyl-beta-D-mannosaminyltransferase: I6J18_16015.
  N-Acetyl-beta-D-mannosaminyl-(1->4)-N-acetyl-alpha-D-glucosaminyl-diphospho-ditrans,octacis-undecaprenol + CDP-glycerol => 4-O-[(2R)-1-Glycerophospho]-N-acetyl-beta-D-mannosaminyl-(1->4)-N-acetyl-alpha-D-glucosaminyl-diphospho-ditrans,octacis-undecaprenol. CDP-glycerol + N-Acetyl-beta-D-mannosaminyl-(1->4)-N-acetyl-alpha-D-glucosaminyl-diphospho-ditrans,octacis-undecaprenol <=> CMP + 4-O-[(2R)-1-Glycerophospho]-N-acetyl-beta-D-mannosaminyl-(1->4)-N-acetyl-alpha-D-glucosaminyl-diphospho-ditrans,octacis-undecaprenol (R12860, EC 2.7.8.44). Catalysed by teichoic acid glycerol-phosphate primase: I6J18_15985.
  CDP-glycerol + 4-O-[(2R)-1-Glycerophospho]-N-acetyl-beta-D-mannosaminyl-(1->4)-N-acetyl-alpha-D-glucosaminyl-diphospho-ditrans,octacis-undecaprenol => PolyGroP-WTA. n CDP-glycerol + 4-O-[(2R)-1-Glycerophospho]-N-acetyl-beta-D-mannosaminyl-(1->4)-N-acetyl-alpha-D-glucosaminyl-diphospho-ditrans,octacis-undecaprenol <=> n CMP + PolyGroP-WTA (R12861, EC 2.7.8.12). Catalysed by CDP-glycerol glycerophosphotransferase: I6J18_16000.
  CDP-ribitol + Und-PP-GlcNAc-ManNAc-GroP-RboP => PolyRboP-WTA. n CDP-ribitol + Und-PP-GlcNAc-ManNAc-GroP-RboP <=> n CMP + PolyRboP-WTA (R12865, EC 2.7.8.47). Catalysed by CDP-ribitol ribitolphosphotransferase / teichoic acid ribitol-phosphate polymerase: I6J18_16025.
  (GlcNAc)1 (Gro)2 (ManNAc)1 (P)2 (PP-Und)1 + CDP-ribitol => (GlcNAc)1 (Gro)2 (ManNAc)1 (Rib-ol)1 (*)1 (P)3 (PP-Und)1. n CDP-ribitol + G13172 <=> n CMP + G13173 (R12869, EC 2.7.8.14). Catalysed by CDP-ribitol ribitolphosphotransferase / teichoic acid ribitol-phosphate polymerase: I6J18_16025.
  UDP-N-acetyl-alpha-D-glucosamine => UDP-2-acetamido-4-dehydro-2,6-dideoxyglucose. UDP-N-acetyl-alpha-D-glucosamine <=> UDP-2-acetamido-4-dehydro-2,6-dideoxyglucose + H2O (R10266, EC 4.2.1.135). Catalysed by UDP-N-acetylglucosamine 4,6-dehydratase: I6J18_02020, I6J18_19545.
  Phosphatidylglycerol + Glc2-DAG => GroP-Glc2DAG. Phosphatidylglycerol + Glc2-DAG <=> 1,2-Diacyl-sn-glycerol + GroP-Glc2DAG (R12900, EC 2.7.8.20). Catalysed by lipoteichoic acid synthase: I6J18_07850, I6J18_16735, I6J18_20645.
  Phosphatidylglycerol + GroP-Glc2DAG => Polyglycerolphosphate lipoteichoic acid. n Phosphatidylglycerol + GroP-Glc2DAG <=> n 1,2-Diacyl-sn-glycerol + Polyglycerolphosphate lipoteichoic acid (R12901). Catalysed by lipoteichoic acid synthase: I6J18_07850, I6J18_16735, I6J18_20645.
  Phosphatidylglycerol + GroP-Gal-Glc-DAG => Polyglycerolphosphate lipoteichoic acid. n Phosphatidylglycerol + GroP-Gal-Glc-DAG <=> n 1,2-Diacyl-sn-glycerol + Polyglycerolphosphate lipoteichoic acid (R12813). Catalysed by lipoteichoic acid synthase: I6J18_07850, I6J18_16735, I6J18_20645.

Other genes on the map
  I6J18_03480: LCP family protein [K01005; EC 2.7.8.-]
  I6J18_16035: LCP family protein [K01005; EC 2.7.8.-]
  I6J18_16655: LCP family protein [K01005; EC 2.7.8.-]
  I6J18_19970: LytR family transcriptional regulator [K01005; EC 2.7.8.-]

The pathway described above: Teichoic acid biosynthesis - Peribacillus psychrosaccharolyticus
KEGG pathway ppsr00552
Class: Metabolism > Glycan biosynthesis and metabolism
